NAD(+) biosynthesis in Luteimonas viscosa

Class: Cofactor biosynthesis. Proteins placed by automatic annotation (unreviewed entries).

Sub-pathway: quinolinate from L-kynurenine
Step 1 of 3: kynurenine 3-monooxygenase (EC 1.14.13.9). Genes: kmo (FZO89_16020, A0A5D4XGI6)
  L-kynurenine + NADPH + O2 + H(+) = 3-hydroxy-L-kynurenine + NADP(+) + H2O [RHEA:20545]
Step 2 of 3: kynureninase (EC 3.7.1.3). Genes: kynU (FZO89_16025, A0A5D4XGY1)
  3-hydroxy-L-kynurenine + H2O = 3-hydroxyanthranilate + L-alanine + H(+) [RHEA:25143]
  L-kynurenine + H2O = anthranilate + L-alanine + H(+) [RHEA:16813]
Step 3 of 3: 3-hydroxyanthranilate 3,4-dioxygenase (EC 1.13.11.6). Genes: nbaC (FZO89_16035, A0A5D4XIK8)
  3-hydroxyanthranilate + O2 = (2Z,4Z)-2-amino-3-carboxymuconate 6-semialdehyde [RHEA:17953]

Sub-pathway: nicotinate D-ribonucleotide from quinolinate
Step 1 of 1: nicotinate-nucleotide diphosphorylase (carboxylating) (EC 2.4.2.19). Genes: nadC (FZO89_13605, A0A5D4XVX8)
  nicotinate beta-D-ribonucleotide + CO2 + diphosphate = quinolinate + 5-phospho-alpha-D-ribose 1-diphosphate + 2 H(+) [RHEA:12733]

Sub-pathway: deamido-NAD(+) from nicotinate D-ribonucleotide
Step 1 of 1: nicotinate-nucleotide adenylyltransferase (EC 2.7.7.18). Genes: nadD (FZO89_14405, A0A5D4XWH9)
  nicotinate beta-D-ribonucleotide + ATP + H(+) = deamido-NAD(+) + diphosphate [RHEA:22860]

Sub-pathway: NAD(+) from deamido-NAD(+) (L-Gln route)
Step 1 of 1: NAD(+) synthase (glutamine-hydrolyzing) (EC 6.3.5.1). Genes: nadE (FZO89_17480, A0A5D4XEG8)
  deamido-NAD(+) + L-glutamine + ATP + H2O = L-glutamate + AMP + diphosphate + NAD(+) + H(+) [RHEA:24384]

Sub-pathway: NAD(+) from deamido-NAD(+) (ammonia route)
Step 1 of 1: NAD(+) synthase (EC 6.3.1.5). Genes: nadE (FZO89_15265, A0A5D4XL51)
  deamido-NAD(+) + NH4(+) + ATP = AMP + diphosphate + NAD(+) + H(+) [RHEA:21188]
